# Arginine and proline metabolism - Planktothrix agardhii
KEGG pathway pagh00330
Organism: Planktothrix agardhii (Prokaryotes > Bacteria > Cyanobacteriota > Planktothrix)
Projected from a reference pathway through KEGG orthologs, so not all of it need apply to this organism.
Class: Metabolism > Amino acid metabolism

Polyamine biosynthesis, arginine => agmatine => putrescine => spermidine (module M00133, complete in this genome):
Step 1: L-Arginine => Agmatine. L-Arginine <=> Agmatine + CO2 (R00566, EC 4.1.1.19). Catalysed by arginine decarboxylase: NIES204_09190.
Step 2: Agmatine => Putrescine. Agmatine + H2O <=> Putrescine + Urea (R01157, EC 3.5.3.11). Catalysed by agmatinase: NIES204_28570.
Step 3: New starting compound: S-Adenosyl-L-methionine => S-Adenosylmethioninamine. S-Adenosyl-L-methionine + H+ <=> S-Adenosylmethioninamine + CO2 (R00178, EC 4.1.1.50). Catalysed by S-adenosylmethionine decarboxylase: NIES204_35630.
Step 4: S-Adenosylmethioninamine + Putrescine => Spermidine. S-Adenosylmethioninamine + Putrescine <=> 5'-Methylthioadenosine + Spermidine (R01920, EC 2.5.1.16). Catalysed by spermidine synthase: speE (NIES204_42280).

Proline biosynthesis, glutamate => proline (module M00015, complete in this genome):
Step 1: L-Glutamate => L-Glutamyl 5-phosphate. ATP + L-Glutamate <=> ADP + L-Glutamyl 5-phosphate (R00239, EC 2.7.2.11). Catalysed by glutamate 5-kinase: proB (NIES204_07600).
Step 2: L-Glutamyl 5-phosphate => L-Glutamate 5-semialdehyde. L-Glutamate 5-semialdehyde + Orthophosphate + NADP+ <=> L-Glutamyl 5-phosphate + NADPH + H+ (R03313, EC 1.2.1.41). Catalysed by glutamate-5-semialdehyde dehydrogenase: NIES204_11680, proA (NIES204_34450).
Step 3: L-Glutamate 5-semialdehyde <=> (S)-1-Pyrroline-5-carboxylate. L-Glutamate 5-semialdehyde <=> (S)-1-Pyrroline-5-carboxylate + H2O (R03314). Non-enzymatic.
Step 4: (S)-1-Pyrroline-5-carboxylate <=> L-Proline. L-Proline + NADP+ <=> (S)-1-Pyrroline-5-carboxylate + NADPH + H+ (R01251, EC 1.5.1.2). Catalysed by pyrroline-5-carboxylate reductase: NIES204_09990.

Proline degradation, proline => glutamate (module M00970, complete in this genome):
Step 1: L-Proline => (S)-1-Pyrroline-5-carboxylate. L-Proline + Quinone <=> (S)-1-Pyrroline-5-carboxylate + Hydroquinone (R01253, EC 1.5.5.2). Catalysed by RHH-type transcriptional regulator, proline utilization regulon repressor / proline dehydrogenase / delta 1-pyrroline-5-carboxylate dehydrogenase: NIES204_26740.
Step 2: (S)-1-Pyrroline-5-carboxylate <=> L-Glutamate 5-semialdehyde. L-Glutamate 5-semialdehyde <=> (S)-1-Pyrroline-5-carboxylate + H2O (R03314). Non-enzymatic.
Step 3: L-Glutamate 5-semialdehyde => L-Glutamate. L-Glutamate 5-semialdehyde + NADP+ + H2O <=> L-Glutamate + NADPH + H+ (R13148, EC 1.2.1.88). Catalysed by RHH-type transcriptional regulator, proline utilization regulon repressor / proline dehydrogenase / delta 1-pyrroline-5-carboxylate dehydrogenase: NIES204_26740.

Further reactions:
  N4-Acetylaminobutanal => 4-Acetamidobutanoate. N4-Acetylaminobutanal + NAD+ + H2O <=> 4-Acetamidobutanoate + NADH + H+ (R05050, EC 1.2.1.3). Catalysed by aldehyde dehydrogenase (NAD+): NIES204_36740.
  (S)-1-Pyrroline-5-carboxylate <=> L-Proline. L-Proline + NAD+ <=> (S)-1-Pyrroline-5-carboxylate + NADH + H+ (R01248, EC 1.5.1.2). Catalysed by pyrroline-5-carboxylate reductase: NIES204_09990.
  L-Arginine => L-Ornithine. L-Arginine + 2 H2O <=> L-Ornithine + CO2 + 2 Ammonia (R13308, EC 3.5.3.27). Catalysed by arginine dihydrolase / ornithine cyclodeaminase: NIES204_16860.
  4-Guanidinobutanamide => 4-Guanidinobutanoate. 4-Guanidinobutanamide + H2O <=> 4-Guanidinobutanoate + Ammonia (R03180, EC 3.5.1.4). Catalysed by amidase: NIES204_04740.
  4-Aminobutyraldehyde => 4-Aminobutanoate. 4-Aminobutyraldehyde + NADP+ + H2O <=> 4-Aminobutanoate + NADPH + H+ (R01986, EC 1.2.1.3). Catalysed by aldehyde dehydrogenase (NAD+): NIES204_36740.
  4-Aminobutyraldehyde => 4-Aminobutanoate. 4-Aminobutyraldehyde + NAD+ + H2O <=> 4-Aminobutanoate + NADH + H+ (R02549, EC 1.2.1.3). Catalysed by aldehyde dehydrogenase (NAD+): NIES204_36740.
  N1-(3-Aminopropyl)agmatine => Urea + Spermidine. N1-(3-Aminopropyl)agmatine + H2O <=> Spermidine + Urea (R10347, EC 3.5.3.24). Catalysed by N1-aminopropylagmatine ureohydrolase: NIES204_23930.
  Creatinine <=> Creatine. Creatinine + H2O <=> Creatine (R01884, EC 3.5.2.10). Catalysed by creatinine amidohydrolase: NIES204_15990, NIES204_38510.
  Creatinine => N-Methylhydantoin. Creatinine + H2O <=> N-Methylhydantoin + Ammonia (R02922, EC 3.5.4.21). Catalysed by cytosine/creatinine deaminase: NIES204_38550.
  L-Glutamate 5-semialdehyde => L-Glutamate. L-Glutamate 5-semialdehyde + NAD+ + H2O <=> L-Glutamate + NADH + H+ (R00245, EC 1.2.1.88). Catalysed by RHH-type transcriptional regulator, proline utilization regulon repressor / proline dehydrogenase / delta 1-pyrroline-5-carboxylate dehydrogenase: NIES204_26740.
  (S)-1-Pyrroline-5-carboxylate => L-Glutamate. (S)-1-Pyrroline-5-carboxylate + NAD+ + 2 H2O <=> L-Glutamate + NADH + H+ (R00707, EC 1.2.1.88). Catalysed by RHH-type transcriptional regulator, proline utilization regulon repressor / proline dehydrogenase / delta 1-pyrroline-5-carboxylate dehydrogenase: NIES204_26740.
  L-1-Pyrroline-3-hydroxy-5-carboxylate => Hydroxyproline. Hydroxyproline + NAD+ <=> L-1-Pyrroline-3-hydroxy-5-carboxylate + NADH + H+ (R03291, EC 1.5.1.2). Catalysed by pyrroline-5-carboxylate reductase: NIES204_09990.
  L-1-Pyrroline-3-hydroxy-5-carboxylate => Hydroxyproline. Hydroxyproline + NADP+ <=> L-1-Pyrroline-3-hydroxy-5-carboxylate + NADPH + H+ (R03293, EC 1.5.1.2). Catalysed by pyrroline-5-carboxylate reductase: NIES204_09990.
  L-4-Hydroxyglutamate semialdehyde => L-erythro-4-Hydroxyglutamate. L-erythro-4-Hydroxyglutamate + NADH + H+ <=> L-4-Hydroxyglutamate semialdehyde + NAD+ + H2O (R05051, EC 1.2.1.88). Catalysed by RHH-type transcriptional regulator, proline utilization regulon repressor / proline dehydrogenase / delta 1-pyrroline-5-carboxylate dehydrogenase: NIES204_26740.
  L-erythro-4-Hydroxyglutamate => (4R)-4-Hydroxy-2-oxoglutarate. L-erythro-4-Hydroxyglutamate + 2-Oxoglutarate <=> (4R)-4-Hydroxy-2-oxoglutarate + L-Glutamate (R05052, EC 2.6.1.1). Catalysed by aspartate aminotransferase: aspC (NIES204_09410).
  L-1-Pyrroline-3-hydroxy-5-carboxylate => L-erythro-4-Hydroxyglutamate. L-1-Pyrroline-3-hydroxy-5-carboxylate + NAD+ + 2 H2O <=> L-erythro-4-Hydroxyglutamate + NADH + H+ (R04444, EC 1.2.1.88). Catalysed by RHH-type transcriptional regulator, proline utilization regulon repressor / proline dehydrogenase / delta 1-pyrroline-5-carboxylate dehydrogenase: NIES204_26740.
  L-1-Pyrroline-3-hydroxy-5-carboxylate => L-erythro-4-Hydroxyglutamate. L-1-Pyrroline-3-hydroxy-5-carboxylate + NADP+ + 2 H2O <=> L-erythro-4-Hydroxyglutamate + NADPH + H+ (R04445, EC 1.2.1.88). Catalysed by RHH-type transcriptional regulator, proline utilization regulon repressor / proline dehydrogenase / delta 1-pyrroline-5-carboxylate dehydrogenase: NIES204_26740.
  L-Ornithine <=> L-Proline. L-Ornithine <=> L-Proline + Ammonia (R00671, EC 4.3.1.12). Catalysed by arginine dihydrolase / ornithine cyclodeaminase: NIES204_16860.

Compounds on the reference map, across all species:
Peptide; S-Adenosyl-L-methionine; Pyruvate; L-Glutamate; Glyoxylate; L-Arginine; L-Ornithine; Urea; Putrescine; L-Proline; Agmatine; Sarcosine; p-Coumaroyl-CoA; Creatine; Spermidine; 4-Aminobutanoate; Feruloyl-CoA; 5-Aminopentanoate; N-Carbamoylputrescine; L-Aspartate 4-semialdehyde; Nitric oxide; 4-Aminobutyraldehyde; Guanidinoacetate; Spermine; D-Proline; Creatinine; Homocarnosine; 1,3-Diaminopropane; 4-Guanidinobutanoate; N-Carbamoylsarcosine; 5-Amino-2-oxopentanoic acid; S-Adenosylmethioninamine; Hydroxyproline; L-Glutamate 5-semialdehyde; N-Acetyl-L-glutamate 5-semialdehyde; Nopaline; Phosphocreatine; N-Methylhydantoin; 4-Guanidinobutanal; N-Acetylputrescine; 4-Acetamidobutanoate; 4-Guanidinobutanamide; Phosphoguanidinoacetate; L-Glutamyl 5-phosphate; N2-Succinyl-L-arginine; Norspermidine; N2-Succinyl-L-ornithine; 1-Pyrroline-2-carboxylate; 5-Guanidino-2-oxopentanoate; (S)-1-Pyrroline-5-carboxylate; Octopine; L-1-Pyrroline-3-hydroxy-5-carboxylate; trans-3-Hydroxy-L-proline; N-Succinyl-L-glutamate; N-Succinyl-L-glutamate 5-semialdehyde; N(omega)-Hydroxyarginine; N4-Acetylaminobutanal; L-4-Hydroxyglutamate semialdehyde; L-Arginine phosphate; (4R)-4-Hydroxy-2-oxoglutarate; L-erythro-4-Hydroxyglutamate; Feruloylputrescine; gamma-L-Glutamylputrescine; gamma-Glutamyl-gamma-aminobutyraldehyde; 4-(L-gamma-Glutamylamino)butanoate; Carboxyspermidine; Carboxynorspermidine; p-Coumaroylputrescine; cis-3-Hydroxy-L-proline; N1-(3-Aminopropyl)agmatine; N1-[(S)-3-amino-3-carboxypropyl]agmatine

Modules complete in this genome:
  Polyamine biosynthesis, arginine => agmatine => putrescine => spermidine (M00133)
  Proline biosynthesis, glutamate => proline (M00015)
  Proline degradation, proline => glutamate (M00970)

Related pathways:
  Citrate cycle (TCA cycle); Arginine biosynthesis; Alanine, aspartate and glutamate metabolism; Glycine, serine and threonine metabolism; Cysteine and methionine metabolism; Lysine degradation; beta-Alanine metabolism; D-Amino acid metabolism; Glutathione metabolism; Glyoxylate and dicarboxylate metabolism; Butanoate metabolism; Pantothenate and CoA biosynthesis
